Chaetoceros_gracilis_photo (zimmermann-kogadeeva-group/Practical_Metabolic_modelling): Inositol phosphate metabolism
Organism: Chaetoceros neogracilis
99 reactions and 12 genes.
The model file names no subsystems; reactions are grouped by the subsystem or pathway that their identifiers have in BiGG, VMH, KEGG or MetaCyc, so a group may be only a fragment of its pathway.

1. 1D-myo-Inositol 3-phosphate phosphohydrolase (MI3PP_m), EC 3.1.3.25
   H2O + 1D-myo-Inositol 1-phosphate -> myo-Inositol + Phosphate  (cytosol)
   Genes: g1518_t1

2. Phosphatidylinositol 4-kinase (16:1(9Z)/16:0) (PIP4K_HDE_PALM_c)
   ATP + phosphatidylinositol(16:1(9Z)/16:0) -> ADP + H+ + 1-Phosphatidyl-1D-myo-inositol 4-phosphate(16:1(9Z)/16:0)  (cytosol)
   Genes: g236_t1

3. Phosphatidylinositol-4-phosphate 5-kinase (16:1(9Z)/16:0) (PI4P5K_HDE_PALM_c)
   ATP + 1-Phosphatidyl-1D-myo-inositol 4-phosphate(16:1(9Z)/16:0) -> ADP + H+ + 1-Phosphatidyl-1D-myo-inositol 4,5-bisphosphate(16:1(9Z)/16:0)  (cytosol)
   Genes: g6941_t1 or g7265_t1

4. Phosphatidylinositol-4-phosphate 5-phosphatase (16:1(9Z)/16:0) (PIP5P_HDE_PALM_c)
   H2O + 1-Phosphatidyl-1D-myo-inositol 4,5-bisphosphate(16:1(9Z)/16:0) -> 1-Phosphatidyl-1D-myo-inositol 4-phosphate(16:1(9Z)/16:0) + Phosphate  (cytosol)
   Genes: g8303_t1

5. Phosphatidylinositol specific phospholipase C (16:1(9Z)/16:0) (PIPLC_HDE_PALM_c)
   H2O + 1-Phosphatidyl-1D-myo-inositol 4,5-bisphosphate(16:1(9Z)/16:0) -> 1,2-Diacyl-sn-glycerol(16:1(9Z)/16:0) + H+ + D-myo-Inositol 1,4,5-trisphosphate  (cytosol)
   Genes: g11436_t1 or g8585_t1

6. inositol-polyphosphate multikinase (IPMK_c)
   2 ATP + D-myo-Inositol 1,4,5-trisphosphate -> 2 ADP + 2 H+ + 1D-myo-Inositol 1,3,4,5,6-pentakisphosphate  (cytosol)
   Genes: g4579_t1

7. ATP:1D-myo-inositol-1,4,5-trisphosphate 6-phosphotransferase (AMITP)
   ATP + D-myo-Inositol 1,4,5-trisphosphate -> ADP + H+ + 1D myo Inositol 1 4 5 6 tetrakisphosphate  (cytosol)
   Genes: g11424_t1 or g4900_t1

8. Phosphatidylinositol 3-kinase (16:1(9Z)/16:0) (PIP3K_HDE_PALM_c)
   ATP + phosphatidylinositol(16:1(9Z)/16:0) -> ADP + H+ + 1-Phosphatidyl-1D-myo-inositol 3-phosphate(16:1(9Z)/16:0)  (cytosol)
   Genes: g3572_t1

9. Phosphatidylinositol 3-phosphatase (16:1(9Z)/16:0) (PIP3P_HDE_PALM_c)
   H2O + 1-Phosphatidyl-1D-myo-inositol 3-phosphate(16:1(9Z)/16:0) -> phosphatidylinositol(16:1(9Z)/16:0) + Phosphate  (cytosol)
   Genes: g10196_t1

10. Phosphatidylinositol specific phospholipase C (16:0/16:0) (PIPLC_PALM_PALM_c)
   1-Phosphatidyl-1D-myo-inositol 4,5-bisphosphate(16:0/16:0) + H2O -> 1,2-Diacyl-sn-glycerol (dihexadecanoyl, n-C16:0) + H+ + D-myo-Inositol 1,4,5-trisphosphate  (cytosol)
   Genes: g11436_t1 or g8585_t1

11. Phosphatidylinositol specific phospholipase C (16:1(9Z)/16:1(9Z)) (PIPLC_HDE_HDE_c)
   1-Phosphatidyl-1D-myo-inositol 4,5-bisphosphate(16:1(9Z)/16:1(9Z)) + H2O -> 1,2-Diacyl-sn-glycerol(16:1(9Z)/16:1(9Z)) + H+ + D-myo-Inositol 1,4,5-trisphosphate  (cytosol)
   Genes: g11436_t1 or g8585_t1

12. Phosphatidylinositol specific phospholipase C (16:1(9Z)/20:5(5Z,8Z,11Z,14Z,17Z)) (PIPLC_HDE_EPA_c)
   1-Phosphatidyl-1D-myo-inositol 4,5-bisphosphate(16:1(9Z)/20:5(5Z,8Z,11Z,14Z,17Z)) + H2O -> 1,2-Diacyl-sn-glycerol(16:1(9Z)/20:5(5Z,8Z,11Z,14Z,17Z)) + H+ + D-myo-Inositol 1,4,5-trisphosphate  (cytosol)
   Genes: g11436_t1 or g8585_t1

13. Phosphatidylinositol specific phospholipase C (20:5(5Z,8Z,11Z,14Z,17Z)/16:0) (PIPLC_EPA_PALM_c)
   1-Phosphatidyl-1D-myo-inositol 4,5-bisphosphate(20:5(5Z,8Z,11Z,14Z,17Z)/16:0) + H2O -> 1,2-Diacyl-sn-glycerol(20:5(5Z,8Z,11Z,14Z,17Z)/16:0) + H+ + D-myo-Inositol 1,4,5-trisphosphate  (cytosol)
   Genes: g11436_t1 or g8585_t1

14. Phosphatidylinositol specific phospholipase C (20:5(5Z,8Z,11Z,14Z,17Z)/16:1(9Z)) (PIPLC_EPA_HDE_c)
   1-Phosphatidyl-1D-myo-inositol 4,5-bisphosphate(20:5(5Z,8Z,11Z,14Z,17Z)/16:1(9Z)) + H2O -> 1,2-Diacyl-sn-glycerol(20:5(5Z,8Z,11Z,14Z,17Z)/16:1(9Z)) + H+ + D-myo-Inositol 1,4,5-trisphosphate  (cytosol)
   Genes: g11436_t1 or g8585_t1

15. Phosphatidylinositol specific phospholipase C (20:5(5Z,8Z,11Z,14Z,17Z)/20:5(5Z,8Z,11Z,14Z,17Z)) (PIPLC_EPA_EPA_c)
   1-Phosphatidyl-1D-myo-inositol 4,5-bisphosphate(20:5(5Z,8Z,11Z,14Z,17Z)/20:5(5Z,8Z,11Z,14Z,17Z)) + H2O -> 1,2-Diacyl-sn-glycerol(20:5(5Z,8Z,11Z,14Z,17Z)/20:5(5Z,8Z,11Z,14Z,17Z)) + H+ + D-myo-Inositol 1,4,5-trisphosphate  (cytosol)
   Genes: g11436_t1 or g8585_t1

16. Phosphatidylinositol specific phospholipase C (16:1(9Z)/18:2(9Z,12Z)) (PIPLC_HDE_LNA_c)
   1-Phosphatidyl-1D-myo-inositol 4,5-bisphosphate(16:1(9Z)/18:2(9Z,12Z)) + H2O -> 1,2-Diacyl-sn-glycerol(16:1(9Z)/18:2(9Z,12Z)) + H+ + D-myo-Inositol 1,4,5-trisphosphate  (cytosol)
   Genes: g11436_t1 or g8585_t1

17. Phosphatidylinositol specific phospholipase C (18:2(9Z,12Z)/18:2(9Z,12Z)) (PIPLC_LNA_LNA_c)
   1-Phosphatidyl-1D-myo-inositol 4,5-bisphosphate(18:2(9Z,12Z)/18:2(9Z,12Z)) + H2O -> 1,2-Diacyl-sn-glycerol(18:2(9Z,12Z)/18:2(9Z,12Z)) + H+ + D-myo-Inositol 1,4,5-trisphosphate  (cytosol)
   Genes: g11436_t1 or g8585_t1

18. Phosphatidylinositol specific phospholipase C (20:5(5Z,8Z,11Z,14Z,17Z)/18:2(9Z,12Z)) (PIPLC_EPA_LNA_c)
   1-Phosphatidyl-1D-myo-inositol 4,5-bisphosphate(20:5(5Z,8Z,11Z,14Z,17Z)/18:2(9Z,12Z)) + H2O -> 1,2-Diacyl-sn-glycerol(20:5(5Z,8Z,11Z,14Z,17Z)/18:2(9Z,12Z)) + H+ + D-myo-Inositol 1,4,5-trisphosphate  (cytosol)
   Genes: g11436_t1 or g8585_t1

19. Phosphatidylinositol-4-phosphate 5-kinase (16:1(9Z)/16:1(9Z)) (PI4P5K_HDE_HDE_c)
   1-Phosphatidyl-1D-myo-inositol 4-phosphate(16:1(9Z)/16:1(9Z)) + ATP -> ADP + H+ + 1-Phosphatidyl-1D-myo-inositol 4,5-bisphosphate(16:1(9Z)/16:1(9Z))  (cytosol)
   Genes: g6941_t1 or g7265_t1

20. Phosphatidylinositol-4-phosphate 5-phosphatase (16:1(9Z)/16:1(9Z)) (PIP5P_HDE_HDE_c)
   H2O + 1-Phosphatidyl-1D-myo-inositol 4,5-bisphosphate(16:1(9Z)/16:1(9Z)) -> 1-Phosphatidyl-1D-myo-inositol 4-phosphate(16:1(9Z)/16:1(9Z)) + Phosphate  (cytosol)
   Genes: g8303_t1

21. Phosphatidylinositol-4-phosphate 5-kinase (16:1(9Z)/20:5(5Z,8Z,11Z,14Z,17Z)) (PI4P5K_HDE_EPA_c)
   1-Phosphatidyl-1D-myo-inositol 4-phosphate(16:1(9Z)/20:5(5Z,8Z,11Z,14Z,17Z)) + ATP -> ADP + H+ + 1-Phosphatidyl-1D-myo-inositol 4,5-bisphosphate(16:1(9Z)/20:5(5Z,8Z,11Z,14Z,17Z))  (cytosol)
   Genes: g6941_t1 or g7265_t1

22. Phosphatidylinositol-4-phosphate 5-phosphatase (16:1(9Z)/20:5(5Z,8Z,11Z,14Z,17Z)) (PIP5P_HDE_EPA_c)
   H2O + 1-Phosphatidyl-1D-myo-inositol 4,5-bisphosphate(16:1(9Z)/20:5(5Z,8Z,11Z,14Z,17Z)) -> 1-Phosphatidyl-1D-myo-inositol 4-phosphate(16:1(9Z)/20:5(5Z,8Z,11Z,14Z,17Z)) + Phosphate  (cytosol)
   Genes: g8303_t1

23. Phosphatidylinositol-4-phosphate 5-kinase (20:5(5Z,8Z,11Z,14Z,17Z)/16:0) (PI4P5K_EPA_PALM_c)
   1-Phosphatidyl-1D-myo-inositol 4-phosphate(20:5(5Z,8Z,11Z,14Z,17Z)/16:0) + ATP -> ADP + H+ + 1-Phosphatidyl-1D-myo-inositol 4,5-bisphosphate(20:5(5Z,8Z,11Z,14Z,17Z)/16:0)  (cytosol)
   Genes: g6941_t1 or g7265_t1

24. Phosphatidylinositol-4-phosphate 5-phosphatase (20:5(5Z,8Z,11Z,14Z,17Z)/16:0) (PIP5P_EPA_PALM_c)
   H2O + 1-Phosphatidyl-1D-myo-inositol 4,5-bisphosphate(20:5(5Z,8Z,11Z,14Z,17Z)/16:0) -> 1-Phosphatidyl-1D-myo-inositol 4-phosphate(20:5(5Z,8Z,11Z,14Z,17Z)/16:0) + Phosphate  (cytosol)
   Genes: g8303_t1

25. Phosphatidylinositol-4-phosphate 5-kinase (20:5(5Z,8Z,11Z,14Z,17Z)/16:1(9Z)) (PI4P5K_EPA_HDE_c)
   1-Phosphatidyl-1D-myo-inositol 4-phosphate(20:5(5Z,8Z,11Z,14Z,17Z)/16:1(9Z)) + ATP -> ADP + H+ + 1-Phosphatidyl-1D-myo-inositol 4,5-bisphosphate(20:5(5Z,8Z,11Z,14Z,17Z)/16:1(9Z))  (cytosol)
   Genes: g6941_t1 or g7265_t1

26. Phosphatidylinositol-4-phosphate 5-phosphatase (20:5(5Z,8Z,11Z,14Z,17Z)/16:1(9Z)) (PIP5P_EPA_HDE_c)
   H2O + 1-Phosphatidyl-1D-myo-inositol 4,5-bisphosphate(20:5(5Z,8Z,11Z,14Z,17Z)/16:1(9Z)) -> 1-Phosphatidyl-1D-myo-inositol 4-phosphate(20:5(5Z,8Z,11Z,14Z,17Z)/16:1(9Z)) + Phosphate  (cytosol)
   Genes: g8303_t1

27. Phosphatidylinositol-4-phosphate 5-kinase (20:5(5Z,8Z,11Z,14Z,17Z)/20:5(5Z,8Z,11Z,14Z,17Z)) (PI4P5K_EPA_EPA_c)
   1-Phosphatidyl-1D-myo-inositol 4-phosphate(20:5(5Z,8Z,11Z,14Z,17Z)/20:5(5Z,8Z,11Z,14Z,17Z)) + ATP -> ADP + H+ + 1-Phosphatidyl-1D-myo-inositol 4,5-bisphosphate(20:5(5Z,8Z,11Z,14Z,17Z)/20:5(5Z,8Z,11Z,14Z,17Z))  (cytosol)
   Genes: g6941_t1 or g7265_t1

28. Phosphatidylinositol-4-phosphate 5-phosphatase (20:5(5Z,8Z,11Z,14Z,17Z)/20:5(5Z,8Z,11Z,14Z,17Z)) (PIP5P_EPA_EPA_c)
   H2O + 1-Phosphatidyl-1D-myo-inositol 4,5-bisphosphate(20:5(5Z,8Z,11Z,14Z,17Z)/20:5(5Z,8Z,11Z,14Z,17Z)) -> 1-Phosphatidyl-1D-myo-inositol 4-phosphate(20:5(5Z,8Z,11Z,14Z,17Z)/20:5(5Z,8Z,11Z,14Z,17Z)) + Phosphate  (cytosol)
   Genes: g8303_t1

29. Phosphatidylinositol-4-phosphate 5-kinase (16:0/18:2(9Z,12Z)) (PI4P5K_PALM_LNA_c)
   1-Phosphatidyl-1D-myo-inositol 4-phosphate(16:0/18:2(9Z,12Z)) + ATP -> 1-Phosphatidyl-1D-myo-inositol 4,5-bisphosphate(16:0/18:2(9Z,12Z)) + ADP + H+  (cytosol)
   Genes: g6941_t1 or g7265_t1

30. Phosphatidylinositol specific phospholipase C (16:0/18:2(9Z,12Z)) (PIPLC_PALM_LNA_c)
   H2O + 1-Phosphatidyl-1D-myo-inositol 4,5-bisphosphate(16:0/18:2(9Z,12Z)) -> 1,2-Diacyl-sn-glycerol(16:0/18:2(9Z,12Z)) + H+ + D-myo-Inositol 1,4,5-trisphosphate  (cytosol)
   Genes: g11436_t1 or g8585_t1

31. Phosphatidylinositol-4-phosphate 5-phosphatase (16:0/18:2(9Z,12Z)) (PIP5P_PALM_LNA_c)
   H2O + 1-Phosphatidyl-1D-myo-inositol 4,5-bisphosphate(16:0/18:2(9Z,12Z)) -> 1-Phosphatidyl-1D-myo-inositol 4-phosphate(16:0/18:2(9Z,12Z)) + Phosphate  (cytosol)
   Genes: g8303_t1

32. Phosphatidylinositol-4-phosphate 5-kinase (16:1(9Z)/18:2(9Z,12Z)) (PI4P5K_HDE_LNA_c)
   1-Phosphatidyl-1D-myo-inositol 4-phosphate(16:1(9Z)/18:2(9Z,12Z)) + ATP -> ADP + H+ + 1-Phosphatidyl-1D-myo-inositol 4,5-bisphosphate(16:1(9Z)/18:2(9Z,12Z))  (cytosol)
   Genes: g6941_t1 or g7265_t1

33. Phosphatidylinositol-4-phosphate 5-phosphatase (16:1(9Z)/18:2(9Z,12Z)) (PIP5P_HDE_LNA_c)
   H2O + 1-Phosphatidyl-1D-myo-inositol 4,5-bisphosphate(16:1(9Z)/18:2(9Z,12Z)) -> 1-Phosphatidyl-1D-myo-inositol 4-phosphate(16:1(9Z)/18:2(9Z,12Z)) + Phosphate  (cytosol)
   Genes: g8303_t1

34. Phosphatidylinositol-4-phosphate 5-kinase (18:2(9Z,12Z)/16:0) (PI4P5K_LNA_PALM_c)
   1-Phosphatidyl-1D-myo-inositol 4-phosphate(18:2(9Z,12Z)/16:0) + ATP -> 1-Phosphatidyl-1D-myo-inositol 4,5-bisphosphate(18:2(9Z,12Z)/16:0) + ADP + H+  (cytosol)
   Genes: g6941_t1 or g7265_t1

35. Phosphatidylinositol specific phospholipase C (18:2(9Z,12Z)/16:0) (PIPLC_LNA_PALM_c)
   H2O + 1-Phosphatidyl-1D-myo-inositol 4,5-bisphosphate(18:2(9Z,12Z)/16:0) -> 1,2-Diacyl-sn-glycerol(18:2(9Z,12Z)/16:0) + H+ + D-myo-Inositol 1,4,5-trisphosphate  (cytosol)
   Genes: g11436_t1 or g8585_t1

36. Phosphatidylinositol-4-phosphate 5-phosphatase (18:2(9Z,12Z)/16:0) (PIP5P_LNA_PALM_c)
   H2O + 1-Phosphatidyl-1D-myo-inositol 4,5-bisphosphate(18:2(9Z,12Z)/16:0) -> 1-Phosphatidyl-1D-myo-inositol 4-phosphate(18:2(9Z,12Z)/16:0) + Phosphate  (cytosol)
   Genes: g8303_t1

37. Phosphatidylinositol-4-phosphate 5-kinase (18:2(9Z,12Z)/16:1(9Z)) (PI4P5K_LNA_HDE_c)
   1-Phosphatidyl-1D-myo-inositol 4-phosphate(18:2(9Z,12Z)/16:1(9Z)) + ATP -> 1-Phosphatidyl-1D-myo-inositol 4,5-bisphosphate(18:2(9Z,12Z)/16:1(9Z)) + ADP + H+  (cytosol)
   Genes: g6941_t1 or g7265_t1

38. Phosphatidylinositol specific phospholipase C (18:2(9Z,12Z)/16:1(9Z)) (PIPLC_LNA_HDE_c)
   H2O + 1-Phosphatidyl-1D-myo-inositol 4,5-bisphosphate(18:2(9Z,12Z)/16:1(9Z)) -> 1,2-Diacyl-sn-glycerol(18:2(9Z,12Z)/16:1(9Z)) + H+ + D-myo-Inositol 1,4,5-trisphosphate  (cytosol)
   Genes: g11436_t1 or g8585_t1

39. Phosphatidylinositol-4-phosphate 5-phosphatase (18:2(9Z,12Z)/16:1(9Z)) (PIP5P_LNA_HDE_c)
   H2O + 1-Phosphatidyl-1D-myo-inositol 4,5-bisphosphate(18:2(9Z,12Z)/16:1(9Z)) -> 1-Phosphatidyl-1D-myo-inositol 4-phosphate(18:2(9Z,12Z)/16:1(9Z)) + Phosphate  (cytosol)
   Genes: g8303_t1

40. Phosphatidylinositol-4-phosphate 5-kinase (18:2(9Z,12Z)/18:2(9Z,12Z)) (PI4P5K_LNA_LNA_c)
   1-Phosphatidyl-1D-myo-inositol 4-phosphate(18:2(9Z,12Z)/18:2(9Z,12Z)) + ATP -> ADP + H+ + 1-Phosphatidyl-1D-myo-inositol 4,5-bisphosphate(18:2(9Z,12Z)/18:2(9Z,12Z))  (cytosol)
   Genes: g6941_t1 or g7265_t1

41. Phosphatidylinositol-4-phosphate 5-phosphatase (18:2(9Z,12Z)/18:2(9Z,12Z)) (PIP5P_LNA_LNA_c)
   H2O + 1-Phosphatidyl-1D-myo-inositol 4,5-bisphosphate(18:2(9Z,12Z)/18:2(9Z,12Z)) -> 1-Phosphatidyl-1D-myo-inositol 4-phosphate(18:2(9Z,12Z)/18:2(9Z,12Z)) + Phosphate  (cytosol)
   Genes: g8303_t1

42. Phosphatidylinositol-4-phosphate 5-kinase (18:2(9Z,12Z)/20:5(5Z,8Z,11Z,14Z,17Z)) (PI4P5K_LNA_EPA_c)
   1-Phosphatidyl-1D-myo-inositol 4-phosphate(18:2(9Z,12Z)/20:5(5Z,8Z,11Z,14Z,17Z)) + ATP -> 1-Phosphatidyl-1D-myo-inositol 4,5-bisphosphate(18:2(9Z,12Z)/20:5(5Z,8Z,11Z,14Z,17Z)) + ADP + H+  (cytosol)
   Genes: g6941_t1 or g7265_t1

43. Phosphatidylinositol specific phospholipase C (18:2(9Z,12Z)/20:5(5Z,8Z,11Z,14Z,17Z)) (PIPLC_LNA_EPA_c)
   H2O + 1-Phosphatidyl-1D-myo-inositol 4,5-bisphosphate(18:2(9Z,12Z)/20:5(5Z,8Z,11Z,14Z,17Z)) -> 1,2-Diacyl-sn-glycerol(18:2(9Z,12Z)/20:5(5Z,8Z,11Z,14Z,17Z)) + H+ + D-myo-Inositol 1,4,5-trisphosphate  (cytosol)
   Genes: g11436_t1 or g8585_t1

44. Phosphatidylinositol-4-phosphate 5-phosphatase (18:2(9Z,12Z)/20:5(5Z,8Z,11Z,14Z,17Z)) (PIP5P_LNA_EPA_c)
   H2O + 1-Phosphatidyl-1D-myo-inositol 4,5-bisphosphate(18:2(9Z,12Z)/20:5(5Z,8Z,11Z,14Z,17Z)) -> 1-Phosphatidyl-1D-myo-inositol 4-phosphate(18:2(9Z,12Z)/20:5(5Z,8Z,11Z,14Z,17Z)) + Phosphate  (cytosol)
   Genes: g8303_t1

45. Phosphatidylinositol-4-phosphate 5-kinase (20:5(5Z,8Z,11Z,14Z,17Z)/18:2(9Z,12Z)) (PI4P5K_EPA_LNA_c)
   1-Phosphatidyl-1D-myo-inositol 4-phosphate(20:5(5Z,8Z,11Z,14Z,17Z)/18:2(9Z,12Z)) + ATP -> ADP + H+ + 1-Phosphatidyl-1D-myo-inositol 4,5-bisphosphate(20:5(5Z,8Z,11Z,14Z,17Z)/18:2(9Z,12Z))  (cytosol)
   Genes: g6941_t1 or g7265_t1

46. Phosphatidylinositol-4-phosphate 5-phosphatase (20:5(5Z,8Z,11Z,14Z,17Z)/18:2(9Z,12Z)) (PIP5P_EPA_LNA_c)
   H2O + 1-Phosphatidyl-1D-myo-inositol 4,5-bisphosphate(20:5(5Z,8Z,11Z,14Z,17Z)/18:2(9Z,12Z)) -> 1-Phosphatidyl-1D-myo-inositol 4-phosphate(20:5(5Z,8Z,11Z,14Z,17Z)/18:2(9Z,12Z)) + Phosphate  (cytosol)
   Genes: g8303_t1

47. Phosphatidylinositol 3-kinase (16:0/16:0) (PIP3K_PALM_PALM_c)
   ATP + Phosphatidylinositol(16:0/16:0) -> 1-Phosphatidyl-1D-myo-inositol 3-phosphate(16:0/16:0) + ADP + H+  (cytosol)
   Genes: g3572_t1

48. Phosphatidylinositol 3-phosphatase (16:0/16:0) (PIP3P_PALM_PALM_c)
   H2O + 1-Phosphatidyl-1D-myo-inositol 3-phosphate(16:0/16:0) -> Phosphatidylinositol(16:0/16:0) + Phosphate  (cytosol)
   Genes: g10196_t1

49. Phosphatidylinositol 4-kinase (16:0/16:0) (PIP4K_PALM_PALM_c)
   ATP + Phosphatidylinositol(16:0/16:0) -> 1-Phosphatidyl-1D-myo-inositol 4-phosphate(16:0/16:0) + ADP + H+  (cytosol)
   Genes: g236_t1

50. Phosphatidylinositol-4-phosphate 5-kinase (16:0/16:0) (PI4P5K_PALM_PALM_c)
   ATP + 1-Phosphatidyl-1D-myo-inositol 4-phosphate(16:0/16:0) -> ADP + H+ + 1-Phosphatidyl-1D-myo-inositol 4,5-bisphosphate(16:0/16:0)  (cytosol)
   Genes: g6941_t1 or g7265_t1

51. Phosphatidylinositol-4-phosphate 5-phosphatase (16:0/16:0) (PIP5P_PALM_PALM_c)
   H2O + 1-Phosphatidyl-1D-myo-inositol 4,5-bisphosphate(16:0/16:0) -> 1-Phosphatidyl-1D-myo-inositol 4-phosphate(16:0/16:0) + Phosphate  (cytosol)
   Genes: g8303_t1

52. Phosphatidylinositol 3-kinase (16:0/16:1(9Z)) (PIP3K_PALM_HDE_c)
   Phosphatidylinositol(16:0/16:1(9Z)) + ATP -> 1-Phosphatidyl-1D-myo-inositol 3-phosphate(16:0/16:1(9Z)) + ADP + H+  (cytosol)
   Genes: g3572_t1

53. Phosphatidylinositol 3-phosphatase (16:0/16:1(9Z)) (PIP3P_PALM_HDE_c)
   H2O + 1-Phosphatidyl-1D-myo-inositol 3-phosphate(16:0/16:1(9Z)) -> Phosphatidylinositol(16:0/16:1(9Z)) + Phosphate  (cytosol)
   Genes: g10196_t1

54. Phosphatidylinositol 4-kinase (16:0/16:1(9Z)) (PIP4K_PALM_HDE_c)
   ATP + Phosphatidylinositol(16:0/16:1(9Z)) -> 1-Phosphatidyl-1D-myo-inositol 4-phosphate(16:0/16:1(9Z)) + ADP + H+  (cytosol)
   Genes: g236_t1

55. Phosphatidylinositol-4-phosphate 5-kinase (16:0/16:1(9Z)) (PI4P5K_PALM_HDE_c)
   ATP + 1-Phosphatidyl-1D-myo-inositol 4-phosphate(16:0/16:1(9Z)) -> ADP + H+ + 1-Phosphatidyl-1D-myo-inositol 4,5-bisphosphate(16:0/16:1(9Z))  (cytosol)
   Genes: g6941_t1 or g7265_t1

56. Phosphatidylinositol specific phospholipase C (16:0/16:1(9Z)) (PIPLC_PALM_HDE_c)
   1-Phosphatidyl-1D-myo-inositol 4,5-bisphosphate(16:0/16:1(9Z)) + H2O -> 1,2-Diacyl-sn-glycerol(16:0/16:1(9Z)) + H+ + D-myo-Inositol 1,4,5-trisphosphate  (cytosol)
   Genes: g11436_t1 or g8585_t1

57. Phosphatidylinositol-4-phosphate 5-phosphatase (16:0/16:1(9Z)) (PIP5P_PALM_HDE_c)
   H2O + 1-Phosphatidyl-1D-myo-inositol 4,5-bisphosphate(16:0/16:1(9Z)) -> 1-Phosphatidyl-1D-myo-inositol 4-phosphate(16:0/16:1(9Z)) + Phosphate  (cytosol)
   Genes: g8303_t1

58. Phosphatidylinositol 3-kinase (16:0/20:5(5Z,8Z,11Z,14Z,17Z)) (PIP3K_PALM_EPA_c)
   Phosphatidylinositol(16:0/20:5(5Z,8Z,11Z,14Z,17Z)) + ATP -> 1-Phosphatidyl-1D-myo-inositol 3-phosphate(16:0/20:5(5Z,8Z,11Z,14Z,17Z)) + ADP + H+  (cytosol)
   Genes: g3572_t1

59. Phosphatidylinositol 3-phosphatase (16:0/20:5(5Z,8Z,11Z,14Z,17Z)) (PIP3P_PALM_EPA_c)
   H2O + 1-Phosphatidyl-1D-myo-inositol 3-phosphate(16:0/20:5(5Z,8Z,11Z,14Z,17Z)) -> Phosphatidylinositol(16:0/20:5(5Z,8Z,11Z,14Z,17Z)) + Phosphate  (cytosol)
   Genes: g10196_t1

60. Phosphatidylinositol 4-kinase (16:0/20:5(5Z,8Z,11Z,14Z,17Z)) (PIP4K_PALM_EPA_c)
   ATP + Phosphatidylinositol(16:0/20:5(5Z,8Z,11Z,14Z,17Z)) -> 1-Phosphatidyl-1D-myo-inositol 4-phosphate(16:0/20:5(5Z,8Z,11Z,14Z,17Z)) + ADP + H+  (cytosol)
   Genes: g236_t1

61. Phosphatidylinositol-4-phosphate 5-kinase (16:0/20:5(5Z,8Z,11Z,14Z,17Z)) (PI4P5K_PALM_EPA_c)
   ATP + 1-Phosphatidyl-1D-myo-inositol 4-phosphate(16:0/20:5(5Z,8Z,11Z,14Z,17Z)) -> ADP + H+ + 1-Phosphatidyl-1D-myo-inositol 4,5-bisphosphate(16:0/20:5(5Z,8Z,11Z,14Z,17Z))  (cytosol)
   Genes: g6941_t1 or g7265_t1

62. Phosphatidylinositol specific phospholipase C (16:0/20:5(5Z,8Z,11Z,14Z,17Z)) (PIPLC_PALM_EPA_c)
   1-Phosphatidyl-1D-myo-inositol 4,5-bisphosphate(16:0/20:5(5Z,8Z,11Z,14Z,17Z)) + H2O -> 1,2-Diacyl-sn-glycerol(16:0/20:5(5Z,8Z,11Z,14Z,17Z)) + H+ + D-myo-Inositol 1,4,5-trisphosphate  (cytosol)
   Genes: g11436_t1 or g8585_t1

63. Phosphatidylinositol-4-phosphate 5-phosphatase (16:0/20:5(5Z,8Z,11Z,14Z,17Z)) (PIP5P_PALM_EPA_c)
   H2O + 1-Phosphatidyl-1D-myo-inositol 4,5-bisphosphate(16:0/20:5(5Z,8Z,11Z,14Z,17Z)) -> 1-Phosphatidyl-1D-myo-inositol 4-phosphate(16:0/20:5(5Z,8Z,11Z,14Z,17Z)) + Phosphate  (cytosol)
   Genes: g8303_t1

64. Phosphatidylinositol 3-kinase (16:1(9Z)/16:1(9Z)) (PIP3K_HDE_HDE_c)
   Phosphatidylinositol(16:1(9Z)/16:1(9Z)) + ATP -> 1-Phosphatidyl-1D-myo-inositol 3-phosphate(16:1(9Z)/16:1(9Z)) + ADP + H+  (cytosol)
   Genes: g3572_t1

65. Phosphatidylinositol 3-phosphatase (16:1(9Z)/16:1(9Z)) (PIP3P_HDE_HDE_c)
   H2O + 1-Phosphatidyl-1D-myo-inositol 3-phosphate(16:1(9Z)/16:1(9Z)) -> Phosphatidylinositol(16:1(9Z)/16:1(9Z)) + Phosphate  (cytosol)
   Genes: g10196_t1

66. Phosphatidylinositol 4-kinase (16:1(9Z)/16:1(9Z)) (PIP4K_HDE_HDE_c)
   ATP + Phosphatidylinositol(16:1(9Z)/16:1(9Z)) -> ADP + H+ + 1-Phosphatidyl-1D-myo-inositol 4-phosphate(16:1(9Z)/16:1(9Z))  (cytosol)
   Genes: g236_t1

67. Phosphatidylinositol 3-kinase (16:1(9Z)/20:5(5Z,8Z,11Z,14Z,17Z)) (PIP3K_HDE_EPA_c)
   Phosphatidylinositol(16:1(9Z)/20:5(5Z,8Z,11Z,14Z,17Z)) + ATP -> 1-Phosphatidyl-1D-myo-inositol 3-phosphate(16:1(9Z)/20:5(5Z,8Z,11Z,14Z,17Z)) + ADP + H+  (cytosol)
   Genes: g3572_t1

68. Phosphatidylinositol 3-phosphatase (16:1(9Z)/20:5(5Z,8Z,11Z,14Z,17Z)) (PIP3P_HDE_EPA_c)
   H2O + 1-Phosphatidyl-1D-myo-inositol 3-phosphate(16:1(9Z)/20:5(5Z,8Z,11Z,14Z,17Z)) -> Phosphatidylinositol(16:1(9Z)/20:5(5Z,8Z,11Z,14Z,17Z)) + Phosphate  (cytosol)
   Genes: g10196_t1

69. Phosphatidylinositol 4-kinase (16:1(9Z)/20:5(5Z,8Z,11Z,14Z,17Z)) (PIP4K_HDE_EPA_c)
   ATP + Phosphatidylinositol(16:1(9Z)/20:5(5Z,8Z,11Z,14Z,17Z)) -> ADP + H+ + 1-Phosphatidyl-1D-myo-inositol 4-phosphate(16:1(9Z)/20:5(5Z,8Z,11Z,14Z,17Z))  (cytosol)
   Genes: g236_t1

70. Phosphatidylinositol 3-kinase (20:5(5Z,8Z,11Z,14Z,17Z)/16:0) (PIP3K_EPA_PALM_c)
   ATP + Phosphatidylinositol(20:5(5Z,8Z,11Z,14Z,17Z)/16:0) -> 1-Phosphatidyl-1D-myo-inositol 3-phosphate(20:5(5Z,8Z,11Z,14Z,17Z)/16:0) + ADP + H+  (cytosol)
   Genes: g3572_t1

71. Phosphatidylinositol 3-phosphatase (20:5(5Z,8Z,11Z,14Z,17Z)/16:0) (PIP3P_EPA_PALM_c)
   H2O + 1-Phosphatidyl-1D-myo-inositol 3-phosphate(20:5(5Z,8Z,11Z,14Z,17Z)/16:0) -> Phosphatidylinositol(20:5(5Z,8Z,11Z,14Z,17Z)/16:0) + Phosphate  (cytosol)
   Genes: g10196_t1

72. Phosphatidylinositol 4-kinase (20:5(5Z,8Z,11Z,14Z,17Z)/16:0) (PIP4K_EPA_PALM_c)
   ATP + Phosphatidylinositol(20:5(5Z,8Z,11Z,14Z,17Z)/16:0) -> ADP + H+ + 1-Phosphatidyl-1D-myo-inositol 4-phosphate(20:5(5Z,8Z,11Z,14Z,17Z)/16:0)  (cytosol)
   Genes: g236_t1

73. Phosphatidylinositol 3-kinase (20:5(5Z,8Z,11Z,14Z,17Z)/16:1(9Z)) (PIP3K_EPA_HDE_c)
   Phosphatidylinositol(20:5(5Z,8Z,11Z,14Z,17Z)/16:1(9Z)) + ATP -> 1-Phosphatidyl-1D-myo-inositol 3-phosphate(20:5(5Z,8Z,11Z,14Z,17Z)/16:1(9Z)) + ADP + H+  (cytosol)
   Genes: g3572_t1

74. Phosphatidylinositol 3-phosphatase (20:5(5Z,8Z,11Z,14Z,17Z)/16:1(9Z)) (PIP3P_EPA_HDE_c)
   H2O + 1-Phosphatidyl-1D-myo-inositol 3-phosphate(20:5(5Z,8Z,11Z,14Z,17Z)/16:1(9Z)) -> Phosphatidylinositol(20:5(5Z,8Z,11Z,14Z,17Z)/16:1(9Z)) + Phosphate  (cytosol)
   Genes: g10196_t1

75. Phosphatidylinositol 4-kinase (20:5(5Z,8Z,11Z,14Z,17Z)/16:1(9Z)) (PIP4K_EPA_HDE_c)
   ATP + Phosphatidylinositol(20:5(5Z,8Z,11Z,14Z,17Z)/16:1(9Z)) -> ADP + H+ + 1-Phosphatidyl-1D-myo-inositol 4-phosphate(20:5(5Z,8Z,11Z,14Z,17Z)/16:1(9Z))  (cytosol)
   Genes: g236_t1

76. Phosphatidylinositol 3-kinase (20:5(5Z,8Z,11Z,14Z,17Z)/20:5(5Z,8Z,11Z,14Z,17Z)) (PIP3K_EPA_EPA_c)
   Phosphatidylinositol(20:5(5Z,8Z,11Z,14Z,17Z)/20:5(5Z,8Z,11Z,14Z,17Z)) + ATP -> 1-Phosphatidyl-1D-myo-inositol 3-phosphate(20:5(5Z,8Z,11Z,14Z,17Z)/20:5(5Z,8Z,11Z,14Z,17Z)) + ADP + H+  (cytosol)
   Genes: g3572_t1

77. Phosphatidylinositol 3-phosphatase (20:5(5Z,8Z,11Z,14Z,17Z)/20:5(5Z,8Z,11Z,14Z,17Z)) (PIP3P_EPA_EPA_c)
   H2O + 1-Phosphatidyl-1D-myo-inositol 3-phosphate(20:5(5Z,8Z,11Z,14Z,17Z)/20:5(5Z,8Z,11Z,14Z,17Z)) -> Phosphatidylinositol(20:5(5Z,8Z,11Z,14Z,17Z)/20:5(5Z,8Z,11Z,14Z,17Z)) + Phosphate  (cytosol)
   Genes: g10196_t1

78. Phosphatidylinositol 4-kinase (20:5(5Z,8Z,11Z,14Z,17Z)/20:5(5Z,8Z,11Z,14Z,17Z)) (PIP4K_EPA_EPA_c)
   ATP + Phosphatidylinositol(20:5(5Z,8Z,11Z,14Z,17Z)/20:5(5Z,8Z,11Z,14Z,17Z)) -> ADP + H+ + 1-Phosphatidyl-1D-myo-inositol 4-phosphate(20:5(5Z,8Z,11Z,14Z,17Z)/20:5(5Z,8Z,11Z,14Z,17Z))  (cytosol)
   Genes: g236_t1

79. Phosphatidylinositol 3-kinase (16:0/18:2(9Z,12Z)) (PIP3K_PALM_LNA_c)
   Phosphatidylinositol(16:0/18:2(9Z,12Z)) + ATP -> 1-Phosphatidyl-1D-myo-inositol 3-phosphate(16:0/18:2(9Z,12Z)) + ADP + H+  (cytosol)
   Genes: g3572_t1

80. Phosphatidylinositol 3-phosphatase (16:0/18:2(9Z,12Z)) (PIP3P_PALM_LNA_c)
   H2O + 1-Phosphatidyl-1D-myo-inositol 3-phosphate(16:0/18:2(9Z,12Z)) -> Phosphatidylinositol(16:0/18:2(9Z,12Z)) + Phosphate  (cytosol)
   Genes: g10196_t1

81. Phosphatidylinositol 4-kinase (16:0/18:2(9Z,12Z)) (PIP4K_PALM_LNA_c)
   ATP + Phosphatidylinositol(16:0/18:2(9Z,12Z)) -> ADP + H+ + 1-Phosphatidyl-1D-myo-inositol 4-phosphate(16:0/18:2(9Z,12Z))  (cytosol)
   Genes: g236_t1

82. Phosphatidylinositol 3-kinase (16:1(9Z)/18:2(9Z,12Z)) (PIP3K_HDE_LNA_c)
   Phosphatidylinositol(16:1(9Z)/18:2(9Z,12Z)) + ATP -> 1-Phosphatidyl-1D-myo-inositol 3-phosphate(16:1(9Z)/18:2(9Z,12Z)) + ADP + H+  (cytosol)
   Genes: g3572_t1

83. Phosphatidylinositol 3-phosphatase (16:1(9Z)/18:2(9Z,12Z)) (PIP3P_HDE_LNA_c)
   H2O + 1-Phosphatidyl-1D-myo-inositol 3-phosphate(16:1(9Z)/18:2(9Z,12Z)) -> Phosphatidylinositol(16:1(9Z)/18:2(9Z,12Z)) + Phosphate  (cytosol)
   Genes: g10196_t1

84. Phosphatidylinositol 4-kinase (16:1(9Z)/18:2(9Z,12Z)) (PIP4K_HDE_LNA_c)
   ATP + Phosphatidylinositol(16:1(9Z)/18:2(9Z,12Z)) -> ADP + H+ + 1-Phosphatidyl-1D-myo-inositol 4-phosphate(16:1(9Z)/18:2(9Z,12Z))  (cytosol)
   Genes: g236_t1

85. Phosphatidylinositol 3-kinase (18:2(9Z,12Z)/16:0) (PIP3K_LNA_PALM_c)
   Phosphatidylinositol(18:2(9Z,12Z)/16:0) + ATP -> 1-Phosphatidyl-1D-myo-inositol 3-phosphate(18:2(9Z,12Z)/16:0) + ADP + H+  (cytosol)
   Genes: g3572_t1

86. Phosphatidylinositol 3-phosphatase (18:2(9Z,12Z)/16:0) (PIP3P_LNA_PALM_c)
   H2O + 1-Phosphatidyl-1D-myo-inositol 3-phosphate(18:2(9Z,12Z)/16:0) -> Phosphatidylinositol(18:2(9Z,12Z)/16:0) + Phosphate  (cytosol)
   Genes: g10196_t1

87. Phosphatidylinositol 4-kinase (18:2(9Z,12Z)/16:0) (PIP4K_LNA_PALM_c)
   ATP + Phosphatidylinositol(18:2(9Z,12Z)/16:0) -> ADP + H+ + 1-Phosphatidyl-1D-myo-inositol 4-phosphate(18:2(9Z,12Z)/16:0)  (cytosol)
   Genes: g236_t1

88. Phosphatidylinositol 3-kinase (18:2(9Z,12Z)/16:1(9Z)) (PIP3K_LNA_HDE_c)
   Phosphatidylinositol(18:2(9Z,12Z)/16:1(9Z)) + ATP -> 1-Phosphatidyl-1D-myo-inositol 3-phosphate(18:2(9Z,12Z)/16:1(9Z)) + ADP + H+  (cytosol)
   Genes: g3572_t1

89. Phosphatidylinositol 3-phosphatase (18:2(9Z,12Z)/16:1(9Z)) (PIP3P_LNA_HDE_c)
   H2O + 1-Phosphatidyl-1D-myo-inositol 3-phosphate(18:2(9Z,12Z)/16:1(9Z)) -> Phosphatidylinositol(18:2(9Z,12Z)/16:1(9Z)) + Phosphate  (cytosol)
   Genes: g10196_t1

90. Phosphatidylinositol 4-kinase (18:2(9Z,12Z)/16:1(9Z)) (PIP4K_LNA_HDE_c)
   ATP + Phosphatidylinositol(18:2(9Z,12Z)/16:1(9Z)) -> ADP + H+ + 1-Phosphatidyl-1D-myo-inositol 4-phosphate(18:2(9Z,12Z)/16:1(9Z))  (cytosol)
   Genes: g236_t1

91. Phosphatidylinositol 3-kinase (18:2(9Z,12Z)/18:2(9Z,12Z)) (PIP3K_LNA_LNA_c)
   Phosphatidylinositol(18:2(9Z,12Z)/18:2(9Z,12Z)) + ATP -> 1-Phosphatidyl-1D-myo-inositol 3-phosphate(18:2(9Z,12Z)/18:2(9Z,12Z)) + ADP + H+  (cytosol)
   Genes: g3572_t1

92. Phosphatidylinositol 3-phosphatase (18:2(9Z,12Z)/18:2(9Z,12Z)) (PIP3P_LNA_LNA_c)
   H2O + 1-Phosphatidyl-1D-myo-inositol 3-phosphate(18:2(9Z,12Z)/18:2(9Z,12Z)) -> Phosphatidylinositol(18:2(9Z,12Z)/18:2(9Z,12Z)) + Phosphate  (cytosol)
   Genes: g10196_t1

93. Phosphatidylinositol 4-kinase (18:2(9Z,12Z)/18:2(9Z,12Z)) (PIP4K_LNA_LNA_c)
   ATP + Phosphatidylinositol(18:2(9Z,12Z)/18:2(9Z,12Z)) -> ADP + H+ + 1-Phosphatidyl-1D-myo-inositol 4-phosphate(18:2(9Z,12Z)/18:2(9Z,12Z))  (cytosol)
   Genes: g236_t1

94. Phosphatidylinositol 3-kinase (18:2(9Z,12Z)/20:5(5Z,8Z,11Z,14Z,17Z)) (PIP3K_LNA_EPA_c)
   Phosphatidylinositol(18:2(9Z,12Z)/20:5(5Z,8Z,11Z,14Z,17Z)) + ATP -> 1-Phosphatidyl-1D-myo-inositol 3-phosphate(18:2(9Z,12Z)/20:5(5Z,8Z,11Z,14Z,17Z)) + ADP + H+  (cytosol)
   Genes: g3572_t1

95. Phosphatidylinositol 3-phosphatase (18:2(9Z,12Z)/20:5(5Z,8Z,11Z,14Z,17Z)) (PIP3P_LNA_EPA_c)
   H2O + 1-Phosphatidyl-1D-myo-inositol 3-phosphate(18:2(9Z,12Z)/20:5(5Z,8Z,11Z,14Z,17Z)) -> Phosphatidylinositol(18:2(9Z,12Z)/20:5(5Z,8Z,11Z,14Z,17Z)) + Phosphate  (cytosol)
   Genes: g10196_t1

96. Phosphatidylinositol 4-kinase (18:2(9Z,12Z)/20:5(5Z,8Z,11Z,14Z,17Z)) (PIP4K_LNA_EPA_c)
   ATP + Phosphatidylinositol(18:2(9Z,12Z)/20:5(5Z,8Z,11Z,14Z,17Z)) -> ADP + H+ + 1-Phosphatidyl-1D-myo-inositol 4-phosphate(18:2(9Z,12Z)/20:5(5Z,8Z,11Z,14Z,17Z))  (cytosol)
   Genes: g236_t1

97. Phosphatidylinositol 3-kinase (20:5(5Z,8Z,11Z,14Z,17Z)/18:2(9Z,12Z)) (PIP3K_EPA_LNA_c)
   Phosphatidylinositol(20:5(5Z,8Z,11Z,14Z,17Z)/18:2(9Z,12Z)) + ATP -> 1-Phosphatidyl-1D-myo-inositol 3-phosphate(20:5(5Z,8Z,11Z,14Z,17Z)/18:2(9Z,12Z)) + ADP + H+  (cytosol)
   Genes: g3572_t1

98. Phosphatidylinositol 3-phosphatase (20:5(5Z,8Z,11Z,14Z,17Z)/18:2(9Z,12Z)) (PIP3P_EPA_LNA_c)
   H2O + 1-Phosphatidyl-1D-myo-inositol 3-phosphate(20:5(5Z,8Z,11Z,14Z,17Z)/18:2(9Z,12Z)) -> Phosphatidylinositol(20:5(5Z,8Z,11Z,14Z,17Z)/18:2(9Z,12Z)) + Phosphate  (cytosol)
   Genes: g10196_t1

99. Phosphatidylinositol 4-kinase (20:5(5Z,8Z,11Z,14Z,17Z)/18:2(9Z,12Z)) (PIP4K_EPA_LNA_c)
   ATP + Phosphatidylinositol(20:5(5Z,8Z,11Z,14Z,17Z)/18:2(9Z,12Z)) -> ADP + H+ + 1-Phosphatidyl-1D-myo-inositol 4-phosphate(20:5(5Z,8Z,11Z,14Z,17Z)/18:2(9Z,12Z))  (cytosol)
   Genes: g236_t1